Polypeptide chain elongation in Flavobacterium gillisiae

Class: Protein biosynthesis. Proteins placed by automatic annotation (unreviewed entries).

Other members. Genes: efp (SAMN05443667_105187, A0A1H4C283)
